Organism: Thermomonas haemolytica. Proteins placed by automatic annotation (unreviewed entries).

Sub-pathway: glutathione from L-cysteine and L-glutamate
Step 2 of 2: glutathione synthase (EC 6.3.2.3). Genes: gshB (EDC34_103128, A0A4R3N6C3)
  gamma-L-glutamyl-L-cysteine + glycine + ATP = glutathione + ADP + phosphate + H(+) [RHEA:13557]

Pathway: glutathione biosynthesis (sulfur metabolism) in Thermomonas haemolytica.
